Coenzyme A biosynthesis in Bifidobacterium moraviense

Class: Cofactor biosynthesis. Proteins placed by automatic annotation (unreviewed entries).

Sub-pathway: CoA from (R)-pantothenate
Step 1 of 5: pantothenate kinase (EC 2.7.1.33). Genes: coaX (G1C96_1834, A0A7Y0F3B5), coaX (G1C96_1833, A0A7Y0F518)
  (R)-pantothenate + ATP = (R)-4'-phosphopantothenate + ADP + H(+) [RHEA:16373]
Step 3 of 5: phosphopantothenoylcysteine decarboxylase (EC 4.1.1.36); phosphopantothenate--cysteine ligase (CTP) (EC 6.3.2.5). Genes: coaBC (G1C96_1835, A0A7Y0F3K6)
  N-[(R)-4-phosphopantothenoyl]-L-cysteine + H(+) = (R)-4'-phosphopantetheine + CO2 [RHEA:16793]
  (R)-4'-phosphopantothenate + L-cysteine + CTP = N-[(R)-4-phosphopantothenoyl]-L-cysteine + CMP + diphosphate + H(+) [RHEA:19397]
Step 4 of 5: pantetheine-phosphate adenylyltransferase (EC 2.7.7.3). Genes: coaD (G1C96_1366, A0A7Y0HYV3)
  (R)-4'-phosphopantetheine + ATP + H(+) = 3'-dephospho-CoA + diphosphate [RHEA:19801]
Step 5 of 5: dephospho-CoA kinase (EC 2.7.1.24). Genes: coaE (G1C96_0129, A0A7Y0F048)
  3'-dephospho-CoA + ATP = ADP + CoA + H(+) [RHEA:18245]
